# Pertussis - Ochotona curzoniae (black-lipped pika)
KEGG pathway ocz05133
Organism: Ochotona curzoniae (black-lipped pika) (Eukaryotes > Animals > Mammals > Lagomorpha)
Derived from the reference map by orthology, which does not show that the pathway is active here.
Class: Human Diseases > Infectious disease: bacterial

Interactions and regulation (reference wiring, genes placed by orthology):
Key: -> activation, -| inhibition, => induced expression, =| repressed expression, --- binding, -+- dissociation, ..> indirect effect, -/- lost interaction, ... state change.
ATP is linked to RHOA/121150479 [RHOA] (relation type not given)
RHOA/121150479 [RHOA] -> CFL2/CFL1 (indirect effect)
Potassium cation is linked to the complex of 121153965 [CASP1] + NLRP3 + 121151972 [PYCARD] (relation type not given)
the complex of 121153965 [CASP1] + NLRP3 + 121151972 [PYCARD] -> IL1B
3',5'-Cyclic AMP is linked to MAPK14 group (MAPK14, MAPK13, MAPK12, MAPK11) and MAPK3/MAPK1 (relation type not given)
MAPK14 group -> FOS/JUN (phosphorylation)
MAPK3/MAPK1 -> FOS/JUN (phosphorylation)
SERPING1 -| the complex of C1RL + C1S + 121156016 [C1QG]
the complex of C1RL + C1S + 121156016 [C1QG] -> the complex of 121161773 [C4] + C2
the complex of 121161773 [C4] + C2 -> C3; C5 (indirect effect)
C4BPA/121160002 [C4BPA] -| 121161773 [C4]
IRF1/121167516 [IRF1] => IL12A/IL12B
IRF8 => IL12A/IL12B
TLR4/121167648 [TLR4] -> the complex of MYD88 + TIRAP
TLR4/121167648 [TLR4] -> MAPK3/MAPK1; GNAI1 group (GNAI1, GNAI2, GNAI3, 121166495 [GNAI]) (phosphorylation, indirect effect)
GNAI1 group -> MAPK14 group; MAPK9/MAPK10/MAPK8; MAPK3/MAPK1 (phosphorylation, indirect effect)
MAPK9/MAPK10/MAPK8 -> FOS/JUN (phosphorylation)
MYD88 -> the complex of IRAK1 + IRAK4
the complex of IRAK1 + IRAK4 -> TRAF6
TRAF6 -> MAPK14 group; MAPK9/MAPK10/MAPK8 (phosphorylation, indirect effect)
TRAF6 -> NFKB1/RELA (indirect effect)
TICAM1 -> IRF3 (indirect effect)
NOD1 -> IL1A/IL1B (indirect effect)
IL1A/IL1B -> NOS2 (indirect effect)

Genes:
C1RL (121155537): (RefSeq) complement C1r subcomponent-like protein [K01330; EC 3.4.21.41]
C1S (121155470): (RefSeq) complement C1s subcomponent [K01331; EC 3.4.21.42]
C2 (121161782): complement component 2 [K01332; EC 3.4.21.43]
121153965: uncharacterized protein LOC121153965 [K01370; EC 3.4.22.36]
CALML3 (121147970): (RefSeq) calmodulin-like protein 3 [K02183]
CALML5 (121147978): (RefSeq) calmodulin-like protein 5 [K02183]
CALML4 (121149239): (RefSeq) LOW QUALITY PROTEIN: calmodulin-like protein 4 [K02183]
CALM1 (121152907): (RefSeq) calmodulin-1 isoform X1 [K02183]
CALM3 (121154814): (RefSeq) calmodulin-3 [K02183]
CALM2 (121164870): (RefSeq) calmodulin-2 [K02183]
CASP3 (121146714): caspase 3 [K02187; EC 3.4.22.56]
NFKB1 (121146973): nuclear factor NF-kappa-B p105 subunit [K02580]
TNF (121161949): tumor necrosis factor superfamily, member 2 [K03156]
TRAF6 (121156428): (RefSeq) TNF receptor-associated factor 6 [K03175; EC 2.3.2.27]
121156016: complement C1q subcomponent subunit C-like [K03988]
121161773: complement C4-A-like isoform X1 [K03989]
C3 (121163258): (RefSeq) complement C3 [K03990]
C5 (121144698): complement component 5 [K03994]
SERPING1 (121172154): (RefSeq) plasma protease C1 inhibitor [K04001]
C4BPA (121160001): complement component 4 binding protein alpha [K04002]
121160002: complement component 4 binding protein alpha [K04002]
MAPK3 (121151568): (RefSeq) mitogen-activated protein kinase 3 [K04371; EC 2.7.11.24]
MAPK1 (121171962): (RefSeq) mitogen-activated protein kinase 1 isoform X1 [K04371; EC 2.7.11.24]
FOS (121152957): (RefSeq) proto-oncogene c-Fos isoform X1 [K04379]
IL1A (121165366): interleukin 1 alpha [K04383]
CD14 (121151191): (RefSeq) monocyte differentiation antigen CD14 [K04391]
CASP7 (121164368): caspase 7 [K04397; EC 3.4.22.60]
MAPK9 (121145550): mitogen-activated protein kinase 8/9/10 (c-Jun N-terminal kinase) [K04440; EC 2.7.11.24]
MAPK10 (121147366): mitogen-activated protein kinase 8/9/10 (c-Jun N-terminal kinase) [K04440; EC 2.7.11.24]
MAPK8 (121149874): mitogen-activated protein kinase 8/9/10 (c-Jun N-terminal kinase) [K04440; EC 2.7.11.24]
MAPK14 (121158520): p38 MAP kinase [K04441; EC 2.7.11.24]
MAPK13 (121158521): p38 MAP kinase [K04441; EC 2.7.11.24]
MAPK12 (121163917): p38 MAP kinase [K04441; EC 2.7.11.24]
MAPK11 (121163930): p38 MAP kinase [K04441; EC 2.7.11.24]
JUN (121155248): transcription factor AP-1 [K04448]
121150479: transforming protein RhoA-like isoform X1 [K04513]
RHOA (121165704): (RefSeq) transforming protein RhoA isoform X1 [K04513]
IL1B (121165081): interleukin 1 beta [K04519]
GNAI1 (121150320): (RefSeq) guanine nucleotide-binding protein G(i) subunit alpha-1 [K04630]
GNAI2 (121165719): (RefSeq) guanine nucleotide-binding protein G(i) subunit alpha-2 isoform X1 [K04630]
121166495: guanine nucleotide-binding protein G(i) subunit alpha-3-like [K04630]
GNAI3 (121168818): (RefSeq) guanine nucleotide-binding protein G(i) subunit alpha-3 [K04630]
MYD88 (121145767): myeloid differentiation primary response protein MyD88 [K04729]
IRAK1 (121152508): interleukin-1 receptor-associated kinase 1 [K04730; EC 2.7.11.1]
IRAK4 (121155507): interleukin-1 receptor-associated kinase 4 [K04733; EC 2.7.11.1]
RELA (121150118): transcription factor p65 [K04735]
LY96 (121165545): lymphocyte antigen 96 [K05400]
TIRAP (121164549): toll-interleukin 1 receptor (TIR) domain-containing adaptor protein [K05403]
IL6 (121145860): interleukin-6 [K05405]
IL12A (121152714): interleukin-12 subunit alpha [K05406]
IRF3 (121154889): (RefSeq) interferon regulatory factor 3 [K05411]
IL12B (121153321): interleukin-12 subunit beta [K05425]
IL23A (121163113): interleukin-23 subunit alpha [K05426]
IL10 (121159854): interleukin-10 [K05443]
ITGB1 (121164458): (RefSeq) integrin beta-1 isoform X1 [K05719]
CFL2 (121149066): (RefSeq) cofilin-2 [K05765]
CFL1 (121150328): (RefSeq) cofilin-1 [K05765]
TICAM1 (121163251): toll-like receptor adapter molecule 1 [K05842]
ITGAM (121151510): (RefSeq) integrin alpha-M isoform X1 [K06461]
ITGB2 (121160714): (RefSeq) integrin beta-2 [K06464]
121167174: integrin beta-2-like [K06464]
ITGA5 (121156392): (RefSeq) integrin alpha-5 isoform X1 [K06484]
NOD1 (121145602): nucleotide-binding oligomerization domain-containing protein 1 [K08727]
IRF1 (121150551): interferon regulatory factor 1 [K09444]
121167516: interferon regulatory factor 1 [K09444]
CXCL8 (121147030): interleukin 8 [K10030]
121164324: pulmonary surfactant-associated protein A-like isoform X1 [K10067]
IRF8 (121157857): interferon regulatory factor 8 [K10155]
TLR4 (121144779): (RefSeq) toll-like receptor 4 isoform X1 [K10160]
121167648: toll-like receptor 4 isoform X1 [K10160]
121151972: apoptosis-associated speck-like protein containing a CARD [K12799]
NLRP3 (121151743): (RefSeq) NACHT, LRR and PYD domains-containing protein 3 [K12800]
NOS2 (121169855): nitric-oxide synthase, inducible [K13241; EC 1.14.13.39]
